Inorganic Ion Transport and Metabolism in Prevotella stercorea DSM 18206
Subsystem of EMBL GEMs Prevotella stercorea DSM 18206, a genome-scale metabolic model of Prevotella stercorea DSM 18206. It holds 18 reactions and 11 genes.
The model file names no subsystems; reactions are grouped by the subsystem or pathway that their identifiers have in BiGG, VMH, KEGG or MetaCyc, so a group may be only a fragment of its pathway.

1. Cadmium (+2) transport in via permease (no H+)
   Cadmium [periplasm] => Cadmium [cytosol]
   Genes: HMPREF0673_RS02785 [WP_040596280_1]

2. Chloride transport out via proton antiport (2:1) (periplasm)
   H+ [cytosol] + 2 Chloride [periplasm] => 2 Chloride [cytosol] + H+ [periplasm]
   Genes: HMPREF0673_RS09950 [WP_007901698_1]

3. Cobalt transport in via permease (no H+)
   Co2+ [periplasm] => Co2+ [cytosol]
   Genes: HMPREF0673_RS02785 [WP_040596280_1]

4. Iron (II) transport via ABC system (periplasm)
   ATP [cytosol] + H2O [cytosol] + Fe2+ [periplasm] => ADP [cytosol] + Fe2+ [cytosol] + H+ [cytosol] + Phosphate [cytosol]
   Genes: obgE [WP_007899125_1] or era [WP_007901363_1]

5. Iron (+2) transport in via permease (no H+)
   Fe2+ [periplasm] => Fe2+ [cytosol]
   Genes: HMPREF0673_RS02785 [WP_040596280_1]

6. Potassium transport in via proton symport (periplasm)
   H+ [periplasm] + Potassium [periplasm] => H+ [cytosol] + Potassium [cytosol]
   Genes: trkA [WP_007897713_1] or HMPREF0673_RS07245 [WP_040596636_1]

7. Magnesium (Mg+2) ABC transporter (ubtake, periplasm), EC 3.6.3.2
   ATP [cytosol] + H2O [cytosol] + Magnesium [periplasm] => ADP [cytosol] + H+ [cytosol] + Magnesium [cytosol] + Phosphate [cytosol]
   Genes: WP_007896768.1 or HMPREF0673_RS00640 [WP_007896769_1]

8. Manganese transport in via permease (no H+)
   Mn2+ [periplasm] => Mn2+ [cytosol]
   Genes: HMPREF0673_RS02785 [WP_040596280_1]

9. Nitrious oxide transport (diffusion)
   Nitrous oxide [periplasm] <=> Nitrous oxide [cytosol]
   Genes: none (spontaneous)

10. Sodium transport out via proton antiport (cytoplasm to periplasm)
   Sodium [cytosol] + H+ [periplasm] => H+ [cytosol] + Sodium [periplasm]
   Genes: HMPREF0673_RS05430 [WP_040596487_1]

11. Ammonia reversible transport (periplasm)
   Ammonium [periplasm] <=> Ammonium [cytosol]
   Genes: none (spontaneous)

12. Nickel transport via ABC system (uptake, periplasm), EC 3.6.3.24
   ATP [cytosol] + H2O [cytosol] + Nickel [periplasm] => ADP [cytosol] + H+ [cytosol] + Nickel [cytosol] + Phosphate [cytosol]
   Genes: WP_007896768.1

13. NO transport (diffusion)
   Nitric oxide [periplasm] <=> Nitric oxide [cytosol]
   Genes: none (spontaneous)

14. Sulfate transport in via proton symport (periplasm to cytoplasm)
   H+ [periplasm] + Sulfate [periplasm] => H+ [cytosol] + Sulfate [cytosol]

15. Copper (Cu+2) ABC transporter (periplasm), EC 3.6.3.4
   ATP [cytosol] + Cu2+ [cytosol] + H2O [cytosol] => ADP [cytosol] + H+ [cytosol] + Phosphate [cytosol] + Cu2+ [periplasm]
   Genes: HMPREF0673_RS09025 [WP_007901217_1]

16. Copper transport in via permease (no H+)
   Cu2+ [periplasm] => Cu2+ [cytosol]
   Genes: HMPREF0673_RS02785 [WP_040596280_1]

17. Zinc (Zn+2) ABC transporter, efflux (periplasm), EC 3.6.3.5
   ATP [cytosol] + H2O [cytosol] + Zinc [cytosol] => ADP [cytosol] + H+ [cytosol] + Phosphate [cytosol] + Zinc [periplasm]
   Genes: HMPREF0673_RS12350 [WP_083825724_1]

18. Zinc transport in via permease (no H+)
   Zinc [periplasm] => Zinc [cytosol]
   Genes: HMPREF0673_RS02785 [WP_040596280_1]

Genes: HMPREF0673_RS02785, HMPREF0673_RS09950, HMPREF0673_RS09025, obgE, era, trkA, HMPREF0673_RS07245, WP_007896768.1, HMPREF0673_RS00640, HMPREF0673_RS05430, HMPREF0673_RS12350